Valine, leucine, and isoleucine metabolism in Gordonia aichiensis NBRC 108223
Subsystem of EMBL GEMs Gordonia aichiensis NBRC 108223, a genome-scale metabolic model of Gordonia aichiensis NBRC 108223. It holds 17 reactions and 14 genes.
The model file names no subsystems; reactions are grouped by the subsystem or pathway that their identifiers have in BiGG, VMH, KEGG or MetaCyc, so a group may be only a fragment of its pathway.

1. 3-hydroxyisobutyryl-CoA hydrolase, EC 3.1.2.4
   H2O + (S)-3-Hydroxyisobutyryl-CoA → Coenzyme A + H+ + 3-Hydroxy-2-methylpropanoate  (cytosol)

2. 3-hydroxyisobutyrate dehydrogenase, EC 1.1.1.35
   Nicotinamide adenine dinucleotide + 3-Hydroxy-2-methylpropanoate → H+ + Nicotinamide adenine dinucleotide - reduced + (S)-Methylmalonate semialdehyde  (cytosol)
   Genes: WP_005169855.1

3. Acetolactate synthase, EC 2.2.1.6
   H+ + 2 Pyruvate → (S)-2-Acetolactate + CO2  (cytosol)
   Genes: WP_005174771.1 and WP_005174774.1

4. Acyl CoA dehydrogenase  isobutyryl CoA, EC 1.3.99.2
   O2 + 2 Isobutyryl-CoA → 2 H2O + 2 2-Methylprop-2-enoyl-CoA  (cytosol)
   Genes: WP_005174542.1 or WP_005178924.1

5. Dihydroxy-acid dehydratase (2,3-dihydroxy-3-methylbutanoate), EC 4.2.1.9
   (R)-2,3-Dihydroxy-3-methylbutanoate → 3-Methyl-2-oxobutanoate + H2O  (cytosol)
   Genes: WP_005174763.1

6. 2-isopropylmalate synthase, EC 2.3.3.13
   3-Methyl-2-oxobutanoate + Acetyl-CoA + H2O → 3-Carboxy-3-hydroxy-4-methylpentanoate + Coenzyme A + H+  (cytosol)
   Genes: WP_040517779.1

7. 2-isopropylmalate hydratase, EC 4.2.1.33
   2-Isopropylmaleate + H2O ⇌ 3-Carboxy-3-hydroxy-4-methylpentanoate  (cytosol)
   Genes: WP_005174796.1 and WP_005174798.1

8. Valine transaminase, EC 2.6.1.6
   2-Oxoglutarate + L-Valine ⇌ 3-Methyl-2-oxobutanoate + L-Glutamate  (cytosol)
   Genes: WP_005176161.1

9. Isoleucine transaminase, EC 2.6.1.42
   2-Oxoglutarate + L-Isoleucine ⇌ (S)-3-Methyl-2-oxopentanoate + L-Glutamate  (cytosol)
   Genes: WP_005176161.1

10. Leucine transaminase, EC 2.6.1.67
   2-Oxoglutarate + L-Leucine ⇌ 4-Methyl-2-oxopentanoate + L-Glutamate  (cytosol)
   Genes: WP_005176161.1

11. 3-isopropylmalate dehydrogenase, EC 1.1.1.85
   3-Carboxy-2-hydroxy-4-methylpentanoate + Nicotinamide adenine dinucleotide → 3-Carboxy-4-methyl-2-oxopentanoate + H+ + Nicotinamide adenine dinucleotide - reduced  (cytosol)
   Genes: WP_005174780.1

12. 2-Oxo-4-methyl-3-carboxypentanoate decarboxylation, EC 1.1.1.85
   3-Carboxy-4-methyl-2-oxopentanoate + H+ → 4-Methyl-2-oxopentanoate + CO2  (cytosol)
   Genes: none (spontaneous)

13. 3-isopropylmalate dehydratase, EC 4.2.1.33
   3-Carboxy-2-hydroxy-4-methylpentanoate ⇌ 2-Isopropylmaleate + H2O  (cytosol)
   Genes: WP_005174796.1 and WP_005174798.1

14. L-threonine deaminase, EC 4.3.1.19
   L-Threonine → 2-Oxobutanoate + Ammonium  (cytosol)
   Genes: WP_005174979.1 or WP_005176413.1

15. 2-aceto-2-hydroxybutanoate synthase, EC 2.2.1.6
   2-Oxobutanoate + H+ + Pyruvate → (S)-2-Aceto-2-hydroxybutanoate + CO2  (cytosol)

16. Ketol-acid reductoisomerase (2-Acetolactate), EC 1.1.1.86
   (S)-2-Aceto-2-hydroxybutanoate + H+ + Nicotinamide adenine dinucleotide phosphate - reduced ⇌ (R)-2,3-Dihydroxy-3-methylpentanoate + Nicotinamide adenine dinucleotide phosphate  (cytosol)
   Genes: WP_005174775.1

17. Dihydroxy-acid dehydratase (2,3-dihydroxy-3-methylpentanoate), EC 4.2.1.9
   (R)-2,3-Dihydroxy-3-methylpentanoate → (S)-3-Methyl-2-oxopentanoate + H2O  (cytosol)
   Genes: WP_005174763.1

Genes: WP_005174771.1, WP_005174774.1, WP_005174542.1, WP_005178924.1, WP_005174763.1, WP_005169855.1, WP_005176161.1, WP_005174780.1, WP_005174796.1, WP_005174798.1, WP_040517779.1, WP_005174775.1, WP_005174979.1, WP_005176413.1